Tryptophan metabolism - Curtobacterium aetherium
KEGG pathway cuf00380
Organism: Curtobacterium aetherium (Prokaryotes > Bacteria > Actinomycetota > Curtobacterium)
Projected from a reference pathway through KEGG orthologs, so not all of it need apply to this organism.
Only part of this genome's gene assignments is listed here.
Class: Metabolism > Amino acid metabolism

Reactions:
- 2-Oxoadipate => Glutaryl-CoA. 2-Oxoadipate + CoA + NAD+ <=> Glutaryl-CoA + CO2 + NADH + H+ (R01933, EC 1.2.1.-). Catalysed by dihydrolipoyl dehydrogenase: lpdA (KM842_05975).
